Organism: Sorghum bicolor
Source: PlantRegMap
Method: promoter scan with the factor's binding motif, no further support

Genes with the motif in their promoter (287):
Sobic.007G002200, Sobic.010G059100, Sobic.001G379200, Sobic.003G412100, Sobic.002G334000, Sobic.003G118100, Sobic.004G243500, Sobic.008G083000, Sobic.010G002400, Sobic.002G320300, Sobic.009G159700, Sobic.007G133900, Sobic.002G298700, Sobic.002G056200, Sobic.003G372200, Sobic.008G134100, Sobic.002G187400, Sobic.010G094200, Sobic.003G290900, Sobic.009G183600, Sobic.003G303000, Sobic.003G400900, Sobic.007G200400, Sobic.002G305700, Sobic.003G211300,
Sobic.004G356900, Sobic.004G205900, Sobic.010G084700, Sobic.008G134500, Sobic.002G015332, Sobic.006G053200, Sobic.002G182500, Sobic.005G183000, Sobic.010G175700, Sobic.006G117600, Sobic.K005800, Sobic.007G125800, Sobic.001G173150, Sobic.004G090100, Sobic.007G176300, Sobic.005G032400, Sobic.002G121701, Sobic.005G207300, Sobic.003G385700, Sobic.001G166600, Sobic.005G226200, Sobic.004G298500, Sobic.003G018400, Sobic.009G128400, Sobic.007G205100,
Sobic.003G005600, Sobic.004G164300, Sobic.010G035000, Sobic.008G083500, Sobic.006G014566, Sobic.001G321700, Sobic.007G165600, Sobic.010G223900, Sobic.010G280100, Sobic.001G261456, Sobic.003G433900, Sobic.008G117100, Sobic.001G162200, Sobic.001G090900, Sobic.004G203400, Sobic.010G070400, Sobic.002G009200, Sobic.006G027601, Sobic.004G087800, Sobic.008G192400, Sobic.004G165600, Sobic.001G394900, Sobic.003G324800, Sobic.008G009200, Sobic.010G134700,
Sobic.008G018300, Sobic.006G003601, Sobic.009G118100, Sobic.010G065001, Sobic.003G006100, Sobic.002G328500, Sobic.004G120500, Sobic.002G102000, Sobic.007G227600, Sobic.004G165000, Sobic.002G418400, Sobic.001G512300, Sobic.004G073800, Sobic.007G075500, Sobic.002G277900, Sobic.001G357700, Sobic.010G018300, Sobic.005G135800, Sobic.003G093800, Sobic.001G356000, Sobic.008G151366, Sobic.008G042250, Sobic.008G053600, Sobic.007G079500, Sobic.003G208900,
Sobic.001G493900, Sobic.005G076301, Sobic.002G316301, Sobic.001G251650, Sobic.007G072000, Sobic.008G038801, Sobic.004G120550, Sobic.005G203750, Sobic.004G337066, Sobic.002G087800, Sobic.010G268400, Sobic.009G178300, Sobic.005G192100, Sobic.008G013600, Sobic.002G175700, Sobic.006G086700, Sobic.008G116100, Sobic.010G023000, Sobic.008G015000, Sobic.010G214100, Sobic.007G042300, Sobic.002G234400, Sobic.008G085050, Sobic.003G151800, Sobic.008G003600,
Sobic.010G034900, Sobic.001G242400, Sobic.005G227151, Sobic.005G156300, Sobic.010G032400, Sobic.003G195300, Sobic.001G059150, Sobic.005G172900, Sobic.003G162700, Sobic.003G250700, Sobic.002G344400, Sobic.002G321200, Sobic.001G258200, Sobic.007G075800, Sobic.010G019800, Sobic.007G100200, Sobic.003G033100, Sobic.002G081700, Sobic.010G109700, Sobic.003G378301, Sobic.003G305000, Sobic.001G182000, Sobic.010G071400, Sobic.010G145500, Sobic.010G130500,
Sobic.009G207500, Sobic.008G003300, Sobic.002G232700, Sobic.007G086600, Sobic.008G190700, Sobic.003G313800, Sobic.006G168200, Sobic.009G036450, Sobic.001G224500, Sobic.003G069750, Sobic.008G135800, Sobic.004G009200, Sobic.007G092900, Sobic.006G054900, Sobic.010G203600, Sobic.010G037200, Sobic.001G464200, Sobic.010G211900, Sobic.002G001500, Sobic.010G238900, Sobic.003G405200, Sobic.003G096000, Sobic.004G005100, Sobic.010G267700, Sobic.007G120000,
Sobic.001G169300, Sobic.002G418600, Sobic.001G154400, Sobic.002G401566, Sobic.007G072133, Sobic.010G130400, Sobic.004G231100, Sobic.006G150500, Sobic.009G213800, Sobic.005G067900, Sobic.004G047300, Sobic.005G037850, Sobic.006G012800, Sobic.007G112900, Sobic.002G272000, Sobic.005G012200, Sobic.001G234100, Sobic.010G111400, Sobic.002G398100, Sobic.007G094100, Sobic.002G418300, Sobic.006G003600, Sobic.001G353400, Sobic.008G131400, Sobic.008G076700,
Sobic.001G017300, Sobic.001G190600, Sobic.001G513300, Sobic.006G100501, Sobic.002G216801, Sobic.003G215200, Sobic.002G378500, Sobic.003G095900, Sobic.009G122375, Sobic.004G010500, Sobic.001G513400, Sobic.005G043900, Sobic.003G283100, Sobic.005G063500, Sobic.002G370200, Sobic.002G000900, Sobic.010G254200, Sobic.005G133350, Sobic.004G169700, Sobic.009G112700, Sobic.006G013100, Sobic.005G027100, Sobic.010G120350, Sobic.006G093200, Sobic.007G024200,
Sobic.007G025500, Sobic.006G021250, Sobic.010G259700, Sobic.004G016900, Sobic.010G173300, Sobic.010G189600, Sobic.002G367700, Sobic.003G377000, Sobic.010G233800, Sobic.005G086700, Sobic.006G062100, Sobic.002G314950, Sobic.007G136800, Sobic.001G481900, Sobic.010G045400, Sobic.005G061100, Sobic.003G016000, Sobic.002G291700, Sobic.010G038100, Sobic.008G016400, Sobic.007G195300, Sobic.001G513650, Sobic.001G174700, Sobic.005G191900, Sobic.002G225700,
Sobic.002G412001, Sobic.001G446400, Sobic.003G079900, Sobic.006G168500, Sobic.001G069500, Sobic.003G314000, Sobic.001G162000, Sobic.002G314400, Sobic.010G111500, Sobic.007G125100, Sobic.002G079300, Sobic.002G361001, Sobic.004G120600, Sobic.006G150600, Sobic.004G260800, Sobic.001G242800, Sobic.002G303900, Sobic.007G175800, Sobic.001G485901, Sobic.001G386400, Sobic.002G391300, Sobic.005G092301, Sobic.003G221700, Sobic.006G269700, Sobic.003G016600,
Sobic.004G311300, Sobic.009G209200, Sobic.003G264500, Sobic.001G448400, Sobic.010G139400, Sobic.003G429300, Sobic.002G017400, Sobic.004G245300, Sobic.001G451200, Sobic.009G111000, Sobic.007G003100, Sobic.007G044000

Regulon: Sobic.003G341100 targets
